Integrated stress response (ISR) signaling pathway - Caballeronia insecticola
KEGG pathway buo04156
Organism: Caballeronia insecticola (Prokaryotes > Bacteria > Betaproteobacteria > Caballeronia)
The steps and any description are KEGG's general ones. This genome's genes are matched to them by orthology.
Class: Cellular Processes > Cell growth and death

## Genes
* BRPE64_ACDS08810: chaperone protein HtpG [K04079]
* BRPE64_AtRNA00050: tRNA-Met [K14230]
* BRPE64_AtRNA00160: tRNA-Met [K14230]
* BRPE64_AtRNA00190: tRNA-Met [K14230]
* BRPE64_BtRNA00040: tRNA-Met [K14230]
* dnaK (BRPE64_ACDS04050): chaperone protein DnaK [K04043]
* BRPE64_ACDS22160: 60 kDa chaperonin [K04077; EC 5.6.1.7]
* BRPE64_ACDS04210: ChaC family protein [K07232; EC 4.3.2.7]
* chaC (BRPE64_ECDS00360): ChaC family protein [K07232; EC 4.3.2.7]
